Organism: Seleniivibrio woodruffii. Proteins placed by automatic annotation (unreviewed entries).

Sub-pathway: UMP from uracil
Step 1 of 1: uracil phosphoribosyltransferase (EC 2.4.2.9). Genes: upp (C8D98_1156, A0A4R1KDE8)
  UMP + diphosphate = 5-phospho-alpha-D-ribose 1-diphosphate + uracil [RHEA:13017]

Pathway: UMP biosynthesis via salvage pathway (pyrimidine metabolism) in Seleniivibrio woodruffii.
